Lipopolysaccharide biosynthesis in unclassified Roseburia (metagenomic species pangenome msp_0459)
Subsystem of Gut microbiome atlas model msp_0459, a genome-scale metabolic model of unclassified Roseburia (metagenomic species pangenome msp_0459). It holds 4 reactions.
The model file names no subsystems; reactions are grouped by the subsystem or pathway that their identifiers have in BiGG, VMH, KEGG or MetaCyc, so a group may be only a fragment of its pathway.

1. 2-Dehydro-3-deoxy-D-octonate-8-phosphate (rxn02331), EC 2.5.1.55, 4.1.2.16
   H2O + Phosphoenolpyruvate + D-Arabinose5-phosphate => Phosphate + H+ + 3-Deoxy-D-manno-octulosonate8-phosphate  (cytosol)

2. 3-Deoxy-D-manno-octulosonate-8-phosphate 8-phosphohydrolase (rxn02404), EC 3.1.3.45
   H2O + 3-Deoxy-D-manno-octulosonate8-phosphate => Phosphate + H+ + KDO  (cytosol)

3. CTP:3-deoxy-D-manno-octulosonate cytidylyltransferase (rxn02405), EC 2.7.7.38
   CTP + KDO => PPi + CMP-KDO  (cytosol)

4. D-glycero-D-manno-heptose 1,7-bisphosphate phosphatase (rxn03919), EC 3.1.-.-
   H2O + D-Glycero-D-manno-heptose1-7-bisphosphate => Phosphate + H+ + D-Glycero-D-manno-heptose1-phosphate  (cytosol)